# Oxidative phosphorylation - Deinococcus radiopugnans
KEGG pathway dsw00190
Organism: Deinococcus radiopugnans (Prokaryotes > Bacteria > Deinococcota > Deinococcus)
Derived from the reference map by orthology, which does not show that the pathway is active here.
Class: Metabolism > Energy metabolism

[Reactions]
* Succinate + Quinone => Fumarate + Hydroquinone. Quinone + Succinate <=> Hydroquinone + Fumarate (R02164, EC 1.3.5.1). Catalysed by succinate dehydrogenase flavoprotein subunit: QR90_09975; succinate dehydrogenase iron-sulfur subunit: QR90_09980; succinate dehydrogenase cytochrome b subunit: QR90_09965; succinate dehydrogenase membrane anchor subunit: QR90_09970.
* Ubiquinone + NADH + H+ => Ubiquinol + NAD+. Ubiquinone + NADH + H+ + 4 H+ <=> Ubiquinol + NAD+ + 4 H+ (R11945, EC 7.1.1.2). Catalysed by NADH-quinone oxidoreductase subunit A: QR90_02710; NADH-quinone oxidoreductase subunit B: QR90_02715; NADH-quinone oxidoreductase subunit C: QR90_02720; NADH-quinone oxidoreductase subunit D: QR90_02725; NADH-quinone oxidoreductase subunit E: QR90_02730; NADH-quinone oxidoreductase subunit F: QR90_02735; NADH-quinone oxidoreductase subunit G: QR90_02740; NADH-quinone oxidoreductase subunit H: QR90_02745; NADH-quinone oxidoreductase subunit I: QR90_02750; NADH-quinone oxidoreductase subunit K: QR90_02760; NADH-quinone oxidoreductase subunit L: QR90_02765; NADH-quinone oxidoreductase subunit M: QR90_02770; NADH-quinone oxidoreductase subunit N: QR90_02775.

[Other genes on the map]
* QR90_05965: hypothetical protein [K03885; EC 1.6.5.9]
* QR90_10165: NADH dehydrogenase [K03885; EC 1.6.5.9]
* QR90_12440: protoheme IX farnesyltransferase [K02257; EC 2.5.1.141]
* QR90_03745: cytochrome C oxidase subunit I [K02274; EC 7.1.1.9]
* QR90_12430: cytochrome C oxidase subunit III [K15408; EC 7.1.1.9]
* QR90_03740: cytochrome C oxidase subunit II [K02275; EC 7.1.1.9]
* QR90_12445: cytochrome oxidase assembly protein [K02259; EC 1.17.99.9]
* QR90_00610: ATP synthase subunit A [K02117; EC 7.1.2.2, 7.2.2.1]
* QR90_00605: ATP synthase subunit B [K02118]
* QR90_00620: ATP synthase subunit C [K02119]
* QR90_00600: ATP synthase subunit D [K02120]
* QR90_00625: ATP synthase subunit E [K02121]
* QR90_00615: ATP synthase subunit F [K02122]
* QR90_00635: ATP synthase subunit I [K02123]
* QR90_00630: ATP synthase subunit K [K02124]
* QR90_09620: inorganic pyrophosphatase [K01507; EC 3.6.1.1]
* QR90_00375: pyrophosphatase [K15986; EC 3.6.1.1]

[Modules complete in this genome]
* Succinate dehydrogenase, prokaryotes (M00149)
* Cytochrome c oxidase, prokaryotes (M00155)
